Organism: Trifolium pratense
Source: MapMan bin assignment (PLAZA 5.0)

Component eIF4E (1):
TPR.G20634

Component eIF4G (4):
TPR.G10182 TPR.G20610 TPR.G32119 TPR.G32165

MapMan bin: Protein biosynthesis > translation initiation > mRNA loading > eIF4F mRNA unwinding complex
Identifier: 17.4.2.3
Parent bin: Protein biosynthesis > translation initiation > mRNA loading
Child terms with annotated genes: Protein biosynthesis > translation initiation > mRNA loading > eIF4F mRNA unwinding complex > component eIF4E (1); Protein biosynthesis > translation initiation > mRNA loading > eIF4F mRNA unwinding complex > component eIF4G (4)
